Organism: Cetobacterium somerae ATCC BAA-474
Category: Metabolite Pathway / Metabolic
Propagated by homology from SMP0000992

Summary:
The biosynthesis of threonine starts with L-aspartic acid being phosphorylated by an ATP driven Aspartate kinase resulting in an a release of an ADP and an L-aspartyl-4-phosphate. This compound interacts with a hydrogen ion through an NADPH driven aspartate semialdehyde dehydrogenase resulting in the release of a phosphate, an NADP and a L-aspartate-semialdehyde.The latter compound interacts with a hydrogen ion through a NADPH driven aspartate kinase / homoserine dehydrogenase resulting in the release of an NADP and a L-homoserine. L-homoserine is phosphorylated through an ATP driven homoserine kinase resulting in the release of an ADP, a hydrogen ion and a O-phosphohomoserine. The latter compound then interacts with a water molecule threonine synthase resulting in the release of a phosphate and an L-threonine.

Proteins:
Aspartokinase; Aspartate-semialdehyde dehydrogenase; 4-diphosphocytidyl-2-C-methyl-D-erythritol kinase; 4-hydroxy-tetrahydrodipicolinate synthase

Genes in the diagram:
HMPREF0202_02645, asd, ispE, HMPREF0202_02277, dapA

Compounds and other labels in the diagram:
Adenosine diphosphate; Adenosine triphosphate; Aspartate; Hydrogen Ion; L-2,3-Dihydrodipicolinate; L-Aspartate-semialdehyde; L-Aspartic acid; L-Aspartyl-4-phosphate; L-Homoserine; L-Threonine; NADP; NADPH; O-Phosphohomoserine; Phosphate; Protein; Pyruvic acid; Water

Reactions among these elements:
1. L-Aspartate-semialdehyde + Pyruvic acid <=> 2 Water + L-2,3-Dihydrodipicolinate; enzyme: 4-hydroxy-tetrahydrodipicolinate synthase
2. L-Aspartate-semialdehyde + Phosphate + NADP <= L-Aspartyl-4-phosphate + NADPH + Hydrogen Ion; enzyme: Aspartate-semialdehyde dehydrogenase

Pathway: Secondary Metabolites: Threonine Biosynthesis from Aspartate (SMP0447498)